DNA damage response > nonhomologous end-joining (NHEJ) repair > KU-helicase-associated DNA exonuclease (WEX)
Elaeis guineensis, MapMan bin assignment (PLAZA 5.0)

Identifier: 14.4.2
Parent bin: DNA damage response > nonhomologous end-joining (NHEJ) repair

Genes assigned to this bin (1):
- p5.00_sc00140_p0033
